VPS41: predicted functional interactions
Reactome functional interaction network. Organism: Homo sapiens.

VPS41 has a predicted functional interaction (classifier score) with AP3D1 (0.89), CLTB (0.92), MON1B (0.89), RAB7A (0.89), STX17 (0.89), TGFBRAP1 (0.92), VPS8 (0.89).